Methylglyoxal degradation in Peptoniphilus indolicus ATCC 29427

Class: Secondary metabolite metabolism. Proteins placed by automatic annotation (unreviewed entries).

Sub-pathway: (R)-lactate from methylglyoxal
Step 2 of 2: hydroxyacylglutathione hydrolase (EC 3.1.2.6). Genes: gloB (HMPREF9129_0612, G4D2I2)
  an S-(2-hydroxyacyl)glutathione + H2O = a 2-hydroxy carboxylate + glutathione + H(+) [RHEA:21864]
